Cellular respiration > oxidative phosphorylation > cytochrome c oxidase complex > accessory assembly components > component COX14
Brassica napus, MapMan bin assignment (PLAZA 5.0)

Identifier: 2.4.5.2.2
Parent bin: Cellular respiration > oxidative phosphorylation > cytochrome c oxidase complex > accessory assembly components

Genes assigned to this bin (2):
- C03p66950
- C03p72070
